Pathway: Tyrosine metabolism - Pseudosulfitobacter sp. DSM 107133
KEGG pathway psdm00350
Organism: Pseudosulfitobacter sp. DSM 107133
Derived from the reference map by orthology, which does not show that the pathway is active here.
Only part of this genome's gene assignments is listed here.
Class: Metabolism > Amino acid metabolism

Reactions
- L-Tyrosine <=> 3-(4-Hydroxyphenyl)pyruvate. L-Tyrosine + 2-Oxoglutarate <=> 3-(4-Hydroxyphenyl)pyruvate + L-Glutamate (R00734, EC 2.6.1.9). Catalysed by histidinol-phosphate aminotransferase: hisC_1 (DSM107133_01427), hisC_2 (DSM107133_02851).
- 4-Maleylacetoacetate <=> 4-Fumarylacetoacetate (R03181, EC 5.2.1.2). Catalysed by maleylacetoacetate isomerase: nagL (DSM107133_00100).
- 2,5-Dihydroxybenzoate => Maleylpyruvate. 2,5-Dihydroxybenzoate + Oxygen <=> Maleylpyruvate (R02656, EC 1.13.11.4). Catalysed by gentisate 1,2-dioxygenase: sdgD (DSM107133_03998).
- 3,4-Dihydroxyphenylethyleneglycol <=> 3,4-Dihydroxymandelaldehyde. 3,4-Dihydroxyphenylethyleneglycol + NAD+ <=> 3,4-Dihydroxymandelaldehyde + NADH + H+ (R04880, EC 1.1.1.1). Catalysed by S-(hydroxymethyl)glutathione dehydrogenase / alcohol dehydrogenase: flhA_1 (DSM107133_00969).
